L-methionine biosynthesis via de novo pathway in Alkalisalibacterium limincola

Class: Amino-acid biosynthesis. Proteins placed by automatic annotation (unreviewed entries).

Sub-pathway: L-homoserine from L-aspartate
Step 2 of 3: aspartate-semialdehyde dehydrogenase (EC 1.2.1.11). Genes: asd (FU658_09215, A0A5C8KQR7)
  L-aspartate 4-semialdehyde + phosphate + NADP(+) = 4-phospho-L-aspartate + NADPH + H(+) [RHEA:24284]

Sub-pathway: L-methionine from L-homocysteine (MetH route)
Step 1 of 1: methionine synthase (EC 2.1.1.13). Genes: metH (FU658_00700, A0A5C8KX92)
  (6S)-5-methyl-5,6,7,8-tetrahydrofolate + L-homocysteine = (6S)-5,6,7,8-tetrahydrofolate + L-methionine [RHEA:11172]
